Organism: Chromobacterium alticapitis. Proteins placed by automatic annotation (unreviewed entries).

Sub-pathway: CTP from cytidine
Step 1 of 3: uridine/cytidine kinase (EC 2.7.1.48). Genes: udk (C2I19_06370, A0A2S5DIJ1)
  uridine + ATP = UMP + ADP + H(+) [RHEA:16825]
  cytidine + ATP = CMP + ADP + H(+) [RHEA:24674]

Pathway: CTP biosynthesis via salvage pathway (pyrimidine metabolism) in Chromobacterium alticapitis.
